Organism: Erpetoichthys calabaricus. Proteins placed by automatic annotation (unreviewed entries).

Sub-pathway: dTMP from thymine
Step 1 of 2: thymidine phosphorylase (EC 2.4.2.4); pyrimidine-nucleoside phosphorylase (EC 2.4.2.2). Genes: tymp (A0A8C4RVS4)
  thymidine + phosphate = 2-deoxy-alpha-D-ribose 1-phosphate + thymine [RHEA:16037]

Pathway: dTMP biosynthesis via salvage pathway (pyrimidine metabolism) in Erpetoichthys calabaricus.
